# Degradation of flavonoids - Streptomyces fungicidicus
KEGG pathway sfug00946
Organism: Streptomyces fungicidicus (Prokaryotes > Bacteria > Actinomycetota > Streptomyces)
Derived from the reference map by orthology, which does not show that the pathway is active here.
Class: Metabolism > Biosynthesis of other secondary metabolites

Flavonoids are polyphenolic compounds with the C6-C3-C6 skeleton structure. Natural flavonoids, including their O-glycoside and C-glycoside forms, are synthesized as plant secondary metabolites and thus ubiquitously found in foods of plant origin. Because of the potential health benefits of dietary flavonoids, there has been much interest in characterizing the involvement of gut microbiome and identifying key metabolites and their interactions. For example, equol metabolized from soy products is known to have estrogenic activity.

Reactions:
Daidzin => Daidzein. Daidzin + H2O <=> Daidzein + beta-D-Glucose (R13051, EC 3.2.1.21). Catalysed by beta-glucosidase: CNQ36_28425; beta-glucosidase: CNQ36_30235, CNQ36_00430, CNQ36_02080, CNQ36_03575, CNQ36_11490, CNQ36_12730.
Genistin => Genistein. Genistin + H2O <=> Genistein + beta-D-Glucose (R13052, EC 3.2.1.21). Catalysed by beta-glucosidase: CNQ36_28425; beta-glucosidase: CNQ36_30235, CNQ36_00430, CNQ36_02080, CNQ36_03575, CNQ36_11490, CNQ36_12730.
Isoquercitrin => Quercetin. Isoquercitrin + H2O <=> Quercetin + beta-D-Glucose (R13065, EC 3.2.1.21). Catalysed by beta-glucosidase: CNQ36_28425; beta-glucosidase: CNQ36_30235, CNQ36_00430, CNQ36_02080, CNQ36_03575, CNQ36_11490, CNQ36_12730.
Naringenin 7-O-beta-D-glucoside => Naringenin. Naringenin 7-O-beta-D-glucoside + H2O <=> Naringenin + beta-D-Glucose (R13081, EC 3.2.1.21). Catalysed by beta-glucosidase: CNQ36_28425; beta-glucosidase: CNQ36_30235, CNQ36_00430, CNQ36_02080, CNQ36_03575, CNQ36_11490, CNQ36_12730.

Compounds on the reference map, across all species:
Oxaloacetate; Quercetin; Naringenin; 4-Hydroxyphenylacetate; Phloretin; Dihydrokaempferol; 3,4-Dihydroxyphenylacetate; Apigenin; Luteolin; Taxifolin; Phloretate; Phloroglucinol; Isoquercitrin; Rutin; Eriodictyol; Kaempferol; Genistein; Naringenin 7-O-beta-D-glucoside; Genistin; Naringin; Daidzein; Daidzin; 3,4-Dihydroxyphenylpropanoate; Puerarin; 4-Hydroxycinnamoylmethane; Equol; Dihydrogenistein; Alphitonin; Maesopsin; (R)-Dihydrodaidzein; (S)-Dihydrodaidzein; (3S,4R)-Tetrahydrodaidzein; O-Desmethylangolensin; 6'-Hydroxy-O-desmethylangolensin; 3-Hydroxyphloretin; 5,7,8-Trihydroxy-2-(4-hydroxyphenyl)-2,3-dihydro-4H-chromen-4-one; (2E,4E)-2,4-Dihydroxy-4-[6-(4-hydroxyphenyl)-2,4-dioxodihydro-2H-pyran-3(4H)-ylidene]but-2-enoate; 5-(4-Hydroxyphenyl)-3-oxovalero-delta-lactone; 5-Hydroxy-5-(4-hydroxyphenyl)-3-oxopentanoate; 4-Hydroxy-4-(4-hydroxyphenyl)-butan-2-one

Related pathways:
Citrate cycle (TCA cycle)
